# beta-Lactam resistance - Streptomyces broussonetiae
KEGG pathway sbro01501
Organism: Streptomyces broussonetiae (Prokaryotes > Bacteria > Actinomycetota > Streptomyces)
Genes are placed on KEGG's reference pathway by orthology. The organism may not use every step.
Only part of this genome's gene assignments is listed here.
Class: Human Diseases > Drug resistance: antimicrobial

Interactions and regulation (reference wiring, genes placed by orthology):
* Key: -> activation, -| inhibition, => induced expression, =| repressed expression, --- binding, -+- dissociation, ..> indirect effect, -/- lost interaction, ... state change.
* GQF42_40095 [penP] -| beta-Lactam antibiotics
* beta-Lactam antibiotics -| GQF42_27650 [mrcA]; mrdA; GQF42_13425 [ftsI]
* beta-Lactam antibiotics -> GQF42_07140 [blaR1]

Genes:
* GQF42_07415: glycoside hydrolase family 3 protein [K01207; EC 3.2.1.52]
* GQF42_07140: M48 family metalloprotease [K02172]
* GQF42_13425: cell division protein [K03587; EC 3.4.16.4]
* GQF42_27650: penicillin-binding protein [K05366; EC 2.4.99.28, 3.4.16.4]
* mrdA (GQF42_16605): penicillin-binding protein 2 [K05515; EC 3.4.16.4]
* GQF42_40095: serine hydrolase [K17836; EC 3.5.2.6]
